One subsystem of AGORA2 Bacillus simplex ERR2221243, a genome-scale metabolic model of Bacillus simplex ERR2221243, version 2.01: 182 reactions and 288 genes (part 1 of 2).

1. meso-2,6-Diaminoheptanedioate transport via proton symport, reversible
   meso-2,6-Diaminoheptanedioate [extracellular space] + proton [extracellular space] <=> meso-2,6-Diaminoheptanedioate [cytosol] + proton [cytosol]

2. 3-Hydroxyphenylacetate transport in via proton symport reversible
   3-Hydroxyphenylacetate [extracellular space] + proton [extracellular space] <=> 3-Hydroxyphenylacetate [cytosol] + proton [cytosol]

3. (3,4-dihydroxyphenyl)acetate transport in via proton symport reversible
   (3,4-dihydroxyphenyl)acetate [extracellular space] + proton [extracellular space] <=> (3,4-dihydroxyphenyl)acetate [cytosol] + proton [cytosol]

4. Transport of 4-Aminobutyrate  via Proton Symport, Reversible
   4-Aminobutanoate [extracellular space] + proton [extracellular space] <=> 4-Aminobutanoate [cytosol] + proton [cytosol]
   Genes: ERR2221243.contigs.RAST.CDS.1693 or ERR2221243.contigs.RAST.CDS.1506 or ERR2221243.contigs.RAST.CDS.4226 or ERR2221243.contigs.RAST.CDS.5489

5. N-acetylglucosamine transport via proton symport irreversible
   N-acetyl-D-glucosamine [extracellular space] + proton [extracellular space] => N-acetyl-D-glucosamine [cytosol] + proton [cytosol]

6. N-Acetyl-D-glucosamine transport via PEP:Pyr PTS, EC 2.7.1.69
   N-acetyl-D-glucosamine [extracellular space] + Phosphoenolpyruvate [cytosol] => N-acetyl-D-glucosamine 6-phosphate(2-) [cytosol] + Pyruvate [cytosol]
   Genes: ERR2221243.contigs.RAST.CDS.2719 and unknown gene and (ERR2221243.contigs.RAST.CDS.4035 or ERR2221243.contigs.RAST.CDS.860) and (ERR2221243.contigs.RAST.CDS.860 or ERR2221243.contigs.RAST.CDS.4035)

7. acetate transporter
   Acetate [extracellular space] <=> Acetate [cytosol]

8. Adenosylcobalamin transport via ABC system
   Adenosylcobalamin [extracellular space] + ATP [cytosol] + Water [cytosol] => Adenosylcobalamin [cytosol] + ADP [cytosol] + proton [cytosol] + hydrogenphosphate [cytosol]
   Genes: ERR2221243.contigs.RAST.CDS.5126 and ERR2221243.contigs.RAST.CDS.5127 and (ERR2221243.contigs.RAST.CDS.1035 or ERR2221243.contigs.RAST.CDS.3708 or ERR2221243.contigs.RAST.CDS.5125)

9. L-alanyl-L-aspartate transport via ABC system
   L-alanyl-L-aspartate [extracellular space] + ATP [cytosol] + Water [cytosol] => ADP [cytosol] + L-alanyl-L-aspartate [cytosol] + proton [cytosol] + hydrogenphosphate [cytosol]
   Genes: (ERR2221243.contigs.RAST.CDS.5506 or ERR2221243.contigs.RAST.CDS.2794 or ERR2221243.contigs.RAST.CDS.4234 or ERR2221243.contigs.RAST.CDS.3949 or ERR2221243.contigs.RAST.CDS.2335) or (ERR2221243.contigs.RAST.CDS.4236 or ERR2221243.contigs.RAST.CDS.5504 or ERR2221243.contigs.RAST.CDS.2792 or ERR2221243.contigs.RAST.CDS.2338) or (ERR2221243.contigs.RAST.CDS.3950 or ERR2221243.contigs.RAST.CDS.2336 or ERR2221243.contigs.RAST.CDS.2795 or ERR2221243.contigs.RAST.CDS.4235 or ERR2221243.contigs.RAST.CDS.5505) or ERR2221243.contigs.RAST.CDS.3948 or (ERR2221243.contigs.RAST.CDS.5502 or ERR2221243.contigs.RAST.CDS.1472 or ERR2221243.contigs.RAST.CDS.2339 or ERR2221243.contigs.RAST.CDS.3184 or ERR2221243.contigs.RAST.CDS.2342 or ERR2221243.contigs.RAST.CDS.2791)

10. L-alanyl-L-glutamine transport via ABC system
   L-alanyl-L-glutamine [extracellular space] + ATP [cytosol] + Water [cytosol] => ADP [cytosol] + L-alanyl-L-glutamine [cytosol] + proton [cytosol] + hydrogenphosphate [cytosol]
   Genes: (ERR2221243.contigs.RAST.CDS.4234 or ERR2221243.contigs.RAST.CDS.5506 or ERR2221243.contigs.RAST.CDS.2794 or ERR2221243.contigs.RAST.CDS.2335 or ERR2221243.contigs.RAST.CDS.3949) or (ERR2221243.contigs.RAST.CDS.4236 or ERR2221243.contigs.RAST.CDS.5504 or ERR2221243.contigs.RAST.CDS.2338 or ERR2221243.contigs.RAST.CDS.2792) or (ERR2221243.contigs.RAST.CDS.4235 or ERR2221243.contigs.RAST.CDS.5505 or ERR2221243.contigs.RAST.CDS.2795 or ERR2221243.contigs.RAST.CDS.2336 or ERR2221243.contigs.RAST.CDS.3950) or ERR2221243.contigs.RAST.CDS.3948 or (ERR2221243.contigs.RAST.CDS.2339 or ERR2221243.contigs.RAST.CDS.5502 or ERR2221243.contigs.RAST.CDS.1472 or ERR2221243.contigs.RAST.CDS.2791 or ERR2221243.contigs.RAST.CDS.2342 or ERR2221243.contigs.RAST.CDS.3184)

11. L-alanyl-L-glutamate transport via ABC system
   L-alanyl-L-glutamate [extracellular space] + ATP [cytosol] + Water [cytosol] => ADP [cytosol] + L-alanyl-L-glutamate [cytosol] + proton [cytosol] + hydrogenphosphate [cytosol]
   Genes: (ERR2221243.contigs.RAST.CDS.3949 or ERR2221243.contigs.RAST.CDS.2335 or ERR2221243.contigs.RAST.CDS.5506 or ERR2221243.contigs.RAST.CDS.2794 or ERR2221243.contigs.RAST.CDS.4234) or (ERR2221243.contigs.RAST.CDS.4236 or ERR2221243.contigs.RAST.CDS.5504 or ERR2221243.contigs.RAST.CDS.2338 or ERR2221243.contigs.RAST.CDS.2792) or (ERR2221243.contigs.RAST.CDS.4235 or ERR2221243.contigs.RAST.CDS.5505 or ERR2221243.contigs.RAST.CDS.2795 or ERR2221243.contigs.RAST.CDS.2336 or ERR2221243.contigs.RAST.CDS.3950) or ERR2221243.contigs.RAST.CDS.3948 or (ERR2221243.contigs.RAST.CDS.5502 or ERR2221243.contigs.RAST.CDS.1472 or ERR2221243.contigs.RAST.CDS.2339 or ERR2221243.contigs.RAST.CDS.3184 or ERR2221243.contigs.RAST.CDS.2791 or ERR2221243.contigs.RAST.CDS.2342)

12. L-alanylglycine transport via ABC system
   L-alanylglycine [extracellular space] + ATP [cytosol] + Water [cytosol] => ADP [cytosol] + L-alanylglycine [cytosol] + proton [cytosol] + hydrogenphosphate [cytosol]
   Genes: (ERR2221243.contigs.RAST.CDS.5506 or ERR2221243.contigs.RAST.CDS.2794 or ERR2221243.contigs.RAST.CDS.4234 or ERR2221243.contigs.RAST.CDS.3949 or ERR2221243.contigs.RAST.CDS.2335) or (ERR2221243.contigs.RAST.CDS.4236 or ERR2221243.contigs.RAST.CDS.5504 or ERR2221243.contigs.RAST.CDS.2792 or ERR2221243.contigs.RAST.CDS.2338) or (ERR2221243.contigs.RAST.CDS.3950 or ERR2221243.contigs.RAST.CDS.2795 or ERR2221243.contigs.RAST.CDS.2336 or ERR2221243.contigs.RAST.CDS.5505 or ERR2221243.contigs.RAST.CDS.4235) or ERR2221243.contigs.RAST.CDS.3948 or (ERR2221243.contigs.RAST.CDS.1472 or ERR2221243.contigs.RAST.CDS.5502 or ERR2221243.contigs.RAST.CDS.2339 or ERR2221243.contigs.RAST.CDS.3184 or ERR2221243.contigs.RAST.CDS.2342 or ERR2221243.contigs.RAST.CDS.2791)

13. L-alanyl-L-histidine transport via ABC system
   L-alanyl-L-histidine [extracellular space] + ATP [cytosol] + Water [cytosol] => ADP [cytosol] + L-alanyl-L-histidine [cytosol] + proton [cytosol] + hydrogenphosphate [cytosol]
   Genes: (ERR2221243.contigs.RAST.CDS.3949 or ERR2221243.contigs.RAST.CDS.2335 or ERR2221243.contigs.RAST.CDS.5506 or ERR2221243.contigs.RAST.CDS.2794 or ERR2221243.contigs.RAST.CDS.4234) or (ERR2221243.contigs.RAST.CDS.2338 or ERR2221243.contigs.RAST.CDS.2792 or ERR2221243.contigs.RAST.CDS.5504 or ERR2221243.contigs.RAST.CDS.4236) or (ERR2221243.contigs.RAST.CDS.3950 or ERR2221243.contigs.RAST.CDS.2336 or ERR2221243.contigs.RAST.CDS.2795 or ERR2221243.contigs.RAST.CDS.5505 or ERR2221243.contigs.RAST.CDS.4235) or ERR2221243.contigs.RAST.CDS.3948 or (ERR2221243.contigs.RAST.CDS.1472 or ERR2221243.contigs.RAST.CDS.5502 or ERR2221243.contigs.RAST.CDS.2339 or ERR2221243.contigs.RAST.CDS.3184 or ERR2221243.contigs.RAST.CDS.2342 or ERR2221243.contigs.RAST.CDS.2791)

14. L-alanyl-L-leucine transport via ABC system
   L-alanyl-L-leucine [extracellular space] + ATP [cytosol] + Water [cytosol] => ADP [cytosol] + L-alanyl-L-leucine [cytosol] + proton [cytosol] + hydrogenphosphate [cytosol]
   Genes: (ERR2221243.contigs.RAST.CDS.3949 or ERR2221243.contigs.RAST.CDS.2335 or ERR2221243.contigs.RAST.CDS.2794 or ERR2221243.contigs.RAST.CDS.5506 or ERR2221243.contigs.RAST.CDS.4234) or (ERR2221243.contigs.RAST.CDS.5504 or ERR2221243.contigs.RAST.CDS.4236 or ERR2221243.contigs.RAST.CDS.2792 or ERR2221243.contigs.RAST.CDS.2338) or (ERR2221243.contigs.RAST.CDS.2336 or ERR2221243.contigs.RAST.CDS.2795 or ERR2221243.contigs.RAST.CDS.3950 or ERR2221243.contigs.RAST.CDS.4235 or ERR2221243.contigs.RAST.CDS.5505) or ERR2221243.contigs.RAST.CDS.3948 or (ERR2221243.contigs.RAST.CDS.3184 or ERR2221243.contigs.RAST.CDS.2342 or ERR2221243.contigs.RAST.CDS.2791 or ERR2221243.contigs.RAST.CDS.5502 or ERR2221243.contigs.RAST.CDS.1472 or ERR2221243.contigs.RAST.CDS.2339)

15. L-alanyl-L-threonine transport via ABC system
   L-alanyl-L-threonine [extracellular space] + ATP [cytosol] + Water [cytosol] => ADP [cytosol] + L-alanyl-L-threonine [cytosol] + proton [cytosol] + hydrogenphosphate [cytosol]
   Genes: (ERR2221243.contigs.RAST.CDS.2335 or ERR2221243.contigs.RAST.CDS.3949 or ERR2221243.contigs.RAST.CDS.4234 or ERR2221243.contigs.RAST.CDS.2794 or ERR2221243.contigs.RAST.CDS.5506) or (ERR2221243.contigs.RAST.CDS.4236 or ERR2221243.contigs.RAST.CDS.5504 or ERR2221243.contigs.RAST.CDS.2792 or ERR2221243.contigs.RAST.CDS.2338) or (ERR2221243.contigs.RAST.CDS.3950 or ERR2221243.contigs.RAST.CDS.2795 or ERR2221243.contigs.RAST.CDS.2336 or ERR2221243.contigs.RAST.CDS.5505 or ERR2221243.contigs.RAST.CDS.4235) or ERR2221243.contigs.RAST.CDS.3948 or (ERR2221243.contigs.RAST.CDS.2339 or ERR2221243.contigs.RAST.CDS.5502 or ERR2221243.contigs.RAST.CDS.1472 or ERR2221243.contigs.RAST.CDS.2342 or ERR2221243.contigs.RAST.CDS.2791 or ERR2221243.contigs.RAST.CDS.3184)

16. Alanine-Sodium symporter
   L-alanine [extracellular space] + Sodium [extracellular space] <=> L-alanine [cytosol] + Sodium [cytosol]
   Genes: ERR2221243.contigs.RAST.CDS.4124

17. Allatoin transport in via proton symport
   Allantoin [extracellular space] + proton [extracellular space] <=> Allantoin [cytosol] + proton [cytosol]
   Genes: ERR2221243.contigs.RAST.CDS.1695 or ERR2221243.contigs.RAST.CDS.2921 or ERR2221243.contigs.RAST.CDS.332

18. arbutin transport via PEP:Pyr PTS
   Arbutin [extracellular space] + Phosphoenolpyruvate [cytosol] => Arbutin 6-phosphate [cytosol] + Pyruvate [cytosol]
   Genes: unknown genes and ERR2221243.contigs.RAST.CDS.2719

19. L-arabinose transport via ABC system, EC 3.6.3.17
   L-arabinose [extracellular space] + ATP [cytosol] + Water [cytosol] => ADP [cytosol] + L-arabinose [cytosol] + proton [cytosol] + hydrogenphosphate [cytosol]
   Genes: ((ERR2221243.contigs.RAST.CDS.1637 or ERR2221243.contigs.RAST.CDS.6003 or ERR2221243.contigs.RAST.CDS.2959 or ERR2221243.contigs.RAST.CDS.142) and (ERR2221243.contigs.RAST.CDS.143 or ERR2221243.contigs.RAST.CDS.6004 or ERR2221243.contigs.RAST.CDS.1638) and (ERR2221243.contigs.RAST.CDS.144 or ERR2221243.contigs.RAST.CDS.6005 or ERR2221243.contigs.RAST.CDS.1639)) or (ERR2221243.contigs.RAST.CDS.1632 or ERR2221243.contigs.RAST.CDS.2118)

20. L arginine transport in via proton symport
   L-arginine [extracellular space] + proton [extracellular space] => L-arginine [cytosol] + proton [cytosol]
   Genes: ERR2221243.contigs.RAST.CDS.4457 or ERR2221243.contigs.RAST.CDS.4427 or ERR2221243.contigs.RAST.CDS.5799

21. Y+Lat2 Utilized Transport
   L-arginine [extracellular space] + Ornithine [cytosol] <=> L-arginine [cytosol] + Ornithine [extracellular space]
   Genes: ERR2221243.contigs.RAST.CDS.1865 or ERR2221243.contigs.RAST.CDS.4430 or ERR2221243.contigs.RAST.CDS.4778 or ERR2221243.contigs.RAST.CDS.2382 or ERR2221243.contigs.RAST.CDS.4153

22. arsenobetaine transport in via ABC system
   Arsenobetaine [extracellular space] + ATP [cytosol] + Water [cytosol] => ADP [cytosol] + Arsenobetaine [cytosol] + proton [cytosol] + hydrogenphosphate [cytosol]
   Genes: ERR2221243.contigs.RAST.CDS.1046 and unknown gene and ERR2221243.contigs.RAST.CDS.1045

23. arsenobetaine transport in via proton symport
   Arsenobetaine [extracellular space] + proton [extracellular space] <=> Arsenobetaine [cytosol] + proton [cytosol]
   Genes: ERR2221243.contigs.RAST.CDS.923

24. arsenite transport via diffusion
   arsenite [extracellular space] <=> arsenite [cytosol]
   Genes: ERR2221243.contigs.RAST.CDS.1237

25. Arsenate transport via permease
   arsenate [extracellular space] <=> arsenate [cytosol]
   Genes: ERR2221243.contigs.RAST.CDS.1237

26. L-aspartate transport via ABC system, EC 3.6.3.21
   L-aspartate [extracellular space] + ATP [cytosol] + Water [cytosol] => ADP [cytosol] + L-aspartate [cytosol] + proton [cytosol] + hydrogenphosphate [cytosol]
   Genes: ERR2221243.contigs.RAST.CDS.5524 and unknown genes

27. L-aspartate reversible transport via proton symport
   L-aspartate [extracellular space] + proton [extracellular space] <=> L-aspartate [cytosol] + proton [cytosol]
   Genes: (unknown gene and ERR2221243.contigs.RAST.CDS.1121) or ERR2221243.contigs.RAST.CDS.2989

28. Aspartate transport via proton symport (2 H) irreversible
   L-aspartate [extracellular space] + 2 proton [extracellular space] => L-aspartate [cytosol] + 2 proton [cytosol]
   Genes: ERR2221243.contigs.RAST.CDS.6056

29. Transport of (R)-3-hydroxybutanoate [extraorganism-cytosol](passive)
   (R)-3-hydroxybutyrate [extracellular space] <=> (R)-3-hydroxybutyrate [cytosol]
   Genes: ERR2221243.contigs.RAST.CDS.3074 or ERR2221243.contigs.RAST.CDS.4198

30. Biotin transport via ABC system
   ATP [cytosol] + Biotin [extracellular space] + Water [cytosol] => ADP [cytosol] + Biotin [cytosol] + proton [cytosol] + hydrogenphosphate [cytosol]
   Genes: ERR2221243.contigs.RAST.CDS.1842 or ERR2221243.contigs.RAST.CDS.5344

31. butanesulfonate transport via ABC system
   ATP [cytosol] + butanesulfonate [extracellular space] + Water [cytosol] => ADP [cytosol] + butanesulfonate [cytosol] + proton [cytosol] + hydrogenphosphate [cytosol]
   Genes: (ERR2221243.contigs.RAST.CDS.1459 or ERR2221243.contigs.RAST.CDS.370 or ERR2221243.contigs.RAST.CDS.1458) and (ERR2221243.contigs.RAST.CDS.1460 or ERR2221243.contigs.RAST.CDS.367) and (ERR2221243.contigs.RAST.CDS.369 or ERR2221243.contigs.RAST.CDS.1457)

32. Benzamide transport via proton symport
   Benzamide [extracellular space] + proton [extracellular space] <=> Benzamide [cytosol] + proton [cytosol]

33. beta-glucuronidase reaction product export Benzoate
   benzoate [cytosol] => benzoate [extracellular space]

34. Calcium transport via proton antiport, irreversible
   calcium(2+) [extracellular space] + proton [cytosol] => calcium(2+) [cytosol] + proton [extracellular space]
   Genes: ERR2221243.contigs.RAST.CDS.6108

35. Cob(1)alamin transport via ABC system, EC 3.6.3.33
   ATP [cytosol] + Cob(I)alamin [extracellular space] + Water [cytosol] => ADP [cytosol] + Cob(I)alamin [cytosol] + proton [cytosol] + hydrogenphosphate [cytosol]
   Genes: ERR2221243.contigs.RAST.CDS.5126 and unknown gene and (ERR2221243.contigs.RAST.CDS.1035 or ERR2221243.contigs.RAST.CDS.5125 or ERR2221243.contigs.RAST.CDS.3708) and ERR2221243.contigs.RAST.CDS.5127

36. Cob(II)alamin transport via ABC system
   ATP [cytosol] + Cob(II)alamin [extracellular space] + Water [cytosol] => ADP [cytosol] + Cob(II)alamin [cytosol] + proton [cytosol] + hydrogenphosphate [cytosol]
   Genes: ERR2221243.contigs.RAST.CDS.5127 and (ERR2221243.contigs.RAST.CDS.1035 or ERR2221243.contigs.RAST.CDS.5125 or ERR2221243.contigs.RAST.CDS.3708) and ERR2221243.contigs.RAST.CDS.5126

37. cadmium transport out via ABC system, EC 3.6.3.3, 3.6.3.46
   ATP [cytosol] + Cadmium [cytosol] + Water [cytosol] => ADP [cytosol] + Cadmium [extracellular space] + proton [cytosol] + hydrogenphosphate [cytosol]
   Genes: ERR2221243.contigs.RAST.CDS.6105 or ERR2221243.contigs.RAST.CDS.540 or ERR2221243.contigs.RAST.CDS.4248

38. cadmium transport out via antiport, reversible
   Cadmium [cytosol] + proton [extracellular space] + potassium [extracellular space] <=> Cadmium [extracellular space] + proton [cytosol] + potassium [cytosol]
   Genes: ERR2221243.contigs.RAST.CDS.2036

39. potassium transport via uniport reversible (facilitated diffusion)
   potassium [extracellular space] <=> potassium [cytosol]

40. potassium proton antiporter irreversible
   proton [extracellular space] + potassium [cytosol] => proton [cytosol] + potassium [extracellular space]
   Genes: (ERR2221243.contigs.RAST.CDS.1790 or ERR2221243.contigs.RAST.CDS.168) or (ERR2221243.contigs.RAST.CDS.2758 or ERR2221243.contigs.RAST.CDS.1501) or (ERR2221243.contigs.RAST.CDS.2691 or ERR2221243.contigs.RAST.CDS.1791 or ERR2221243.contigs.RAST.CDS.169)

41. H+/K+ Gastric/Non-Gastric P-ATPase And ABC ATPase, EC 3.6.3.10, 3.6.3.12
   ATP [cytosol] + Water [cytosol] + potassium [extracellular space] => ADP [cytosol] + proton [extracellular space] + potassium [cytosol] + hydrogenphosphate [cytosol]
   Genes: (ERR2221243.contigs.RAST.CDS.2310 or ERR2221243.contigs.RAST.CDS.913 or ERR2221243.contigs.RAST.CDS.5784) or (ERR2221243.contigs.RAST.CDS.912 or ERR2221243.contigs.RAST.CDS.5785) or (ERR2221243.contigs.RAST.CDS.914 or ERR2221243.contigs.RAST.CDS.5783)

42. Zinc transport out via antiport
   proton [extracellular space] + potassium [extracellular space] + Zinc [cytosol] <=> proton [cytosol] + potassium [cytosol] + Zinc [extracellular space]
   Genes: ERR2221243.contigs.RAST.CDS.2036

43. zinc transport via ABC system, EC 3.6.3.5
   ATP [cytosol] + Water [cytosol] + Zinc [extracellular space] => ADP [cytosol] + proton [cytosol] + hydrogenphosphate [cytosol] + Zinc [cytosol]
   Genes: ERR2221243.contigs.RAST.CDS.1935 and ERR2221243.contigs.RAST.CDS.4786 and ERR2221243.contigs.RAST.CDS.4787

44. cellobiose transport via PEPPyr PTS
   cellobiose [extracellular space] + Phosphoenolpyruvate [cytosol] => 6-Phospho-beta-D-glucosyl-(1,4)-D-glucose [cytosol] + Pyruvate [cytosol]
   Genes: ((ERR2221243.contigs.RAST.CDS.2409 or ERR2221243.contigs.RAST.CDS.4405 or ERR2221243.contigs.RAST.CDS.1589) and (ERR2221243.contigs.RAST.CDS.4408 or ERR2221243.contigs.RAST.CDS.1593 or ERR2221243.contigs.RAST.CDS.2410)) or (ERR2221243.contigs.RAST.CDS.1590 or ERR2221243.contigs.RAST.CDS.2411)

45. L-cysteinylglycine transport via ABC system
   ATP [cytosol] + L-cysteinylglycine [extracellular space] + Water [cytosol] => ADP [cytosol] + L-cysteinylglycine [cytosol] + proton [cytosol] + hydrogenphosphate [cytosol]
   Genes: (ERR2221243.contigs.RAST.CDS.4234 or ERR2221243.contigs.RAST.CDS.5506 or ERR2221243.contigs.RAST.CDS.2794 or ERR2221243.contigs.RAST.CDS.2335 or ERR2221243.contigs.RAST.CDS.3949) or (ERR2221243.contigs.RAST.CDS.5504 or ERR2221243.contigs.RAST.CDS.4236 or ERR2221243.contigs.RAST.CDS.2338 or ERR2221243.contigs.RAST.CDS.2792) or (ERR2221243.contigs.RAST.CDS.4235 or ERR2221243.contigs.RAST.CDS.5505 or ERR2221243.contigs.RAST.CDS.2795 or ERR2221243.contigs.RAST.CDS.2336 or ERR2221243.contigs.RAST.CDS.3950) or ERR2221243.contigs.RAST.CDS.3948 or (ERR2221243.contigs.RAST.CDS.2339 or ERR2221243.contigs.RAST.CDS.1472 or ERR2221243.contigs.RAST.CDS.5502 or ERR2221243.contigs.RAST.CDS.2791 or ERR2221243.contigs.RAST.CDS.2342 or ERR2221243.contigs.RAST.CDS.3184)

46. choline transport via ABC system
   ATP [cytosol] + Choline [extracellular space] + Water [cytosol] => ADP [cytosol] + Choline [cytosol] + proton [cytosol] + hydrogenphosphate [cytosol]
   Genes: ERR2221243.contigs.RAST.CDS.5626 and ERR2221243.contigs.RAST.CDS.5624 and ERR2221243.contigs.RAST.CDS.5625 and ERR2221243.contigs.RAST.CDS.5623

47. choline transport via proton symport, reversible
   Choline [extracellular space] + proton [extracellular space] <=> Choline [cytosol] + proton [cytosol]
   Genes: ERR2221243.contigs.RAST.CDS.1649

48. Choline ABC transport
   ATP [cytosol] + Choline sulfate [extracellular space] + Water [cytosol] => ADP [cytosol] + Choline sulfate [cytosol] + proton [cytosol] + hydrogenphosphate [cytosol]
   Genes: ERR2221243.contigs.RAST.CDS.5626 and ERR2221243.contigs.RAST.CDS.5624 and ERR2221243.contigs.RAST.CDS.5625 and ERR2221243.contigs.RAST.CDS.5623

49. CO2 Transporter via Diffusion
   Carbon dioxide [extracellular space] <=> Carbon dioxide [cytosol]

50. cobalt transport in/out via permease (no H+)
   Co2+ [cytosol] <=> Co2+ [extracellular space]
   Genes: ERR2221243.contigs.RAST.CDS.5400 or ERR2221243.contigs.RAST.CDS.2714 or ERR2221243.contigs.RAST.CDS.171

51. L-carnitine transport via ABC system
   ATP [cytosol] + L-Carnitine [extracellular space] + Water [cytosol] => ADP [cytosol] + L-Carnitine [cytosol] + proton [cytosol] + hydrogenphosphate [cytosol]
   Genes: ERR2221243.contigs.RAST.CDS.5625 and ERR2221243.contigs.RAST.CDS.5623 and ERR2221243.contigs.RAST.CDS.5624 and ERR2221243.contigs.RAST.CDS.5626

52. chromate transport out via proton antiport
   chromate [cytosol] + proton [extracellular space] <=> chromate [extracellular space] + proton [cytosol]
   Genes: ERR2221243.contigs.RAST.CDS.1986 or ERR2221243.contigs.RAST.CDS.4139 or ERR2221243.contigs.RAST.CDS.1987 or ERR2221243.contigs.RAST.CDS.4140

53. cytosine transport in via proton symport
   cytosine [extracellular space] + proton [extracellular space] => cytosine [cytosol] + proton [cytosol]
   Genes: ERR2221243.contigs.RAST.CDS.1695 or ERR2221243.contigs.RAST.CDS.2921 or ERR2221243.contigs.RAST.CDS.332

54. Crotono-betaine ABC transport
   ATP [cytosol] + crotonobetaine [extracellular space] + Water [cytosol] => ADP [cytosol] + crotonobetaine [cytosol] + proton [cytosol] + hydrogenphosphate [cytosol]
   Genes: unknown gene and ERR2221243.contigs.RAST.CDS.1046 and ERR2221243.contigs.RAST.CDS.1045

55. D-Alanine Transport via Proton Symport
   D-alanine [extracellular space] + proton [extracellular space] <=> D-alanine [cytosol] + proton [cytosol]
   Genes: (ERR2221243.contigs.RAST.CDS.6156 or ERR2221243.contigs.RAST.CDS.776) or (unknown gene and (ERR2221243.contigs.RAST.CDS.6156 or ERR2221243.contigs.RAST.CDS.776))

56. 2-dehydro-3-deoxy-D-gluconate transport via proton symport, reversible
   2-Dehydro-3-deoxy-D-gluconate [extracellular space] + proton [extracellular space] <=> 2-Dehydro-3-deoxy-D-gluconate [cytosol] + proton [cytosol]
   Genes: ERR2221243.contigs.RAST.CDS.3394

57. Dextrin uptake via ABC transporter
   ATP [cytosol] + Dextrin [extracellular space] + Water [cytosol] => ADP [cytosol] + Dextrin [cytosol] + proton [cytosol] + hydrogenphosphate [cytosol]

58. Deoxyribose transport via ABC system
   ATP [cytosol] + 2-deoxy-D-ribose [extracellular space] + Water [cytosol] => ADP [cytosol] + 2-deoxy-D-ribose [cytosol] + proton [cytosol] + hydrogenphosphate [cytosol]
   Genes: ERR2221243.contigs.RAST.CDS.5063 and (ERR2221243.contigs.RAST.CDS.4289 or ERR2221243.contigs.RAST.CDS.1955 or ERR2221243.contigs.RAST.CDS.6020 or ERR2221243.contigs.RAST.CDS.5064 or ERR2221243.contigs.RAST.CDS.4128) and (ERR2221243.contigs.RAST.CDS.1956 or ERR2221243.contigs.RAST.CDS.5065 or ERR2221243.contigs.RAST.CDS.4288 or ERR2221243.contigs.RAST.CDS.4127 or ERR2221243.contigs.RAST.CDS.6021) and (ERR2221243.contigs.RAST.CDS.5066 or ERR2221243.contigs.RAST.CDS.1954)

59. d_Serine transport via proton symport
   proton [extracellular space] + D-serine [extracellular space] <=> proton [cytosol] + D-serine [cytosol]
   Genes: ERR2221243.contigs.RAST.CDS.776 or ERR2221243.contigs.RAST.CDS.6156

60. Ethanolamine transport in via proton symport
   Ethanolamine [extracellular space] + proton [extracellular space] => Ethanolamine [cytosol] + proton [cytosol]
   Genes: ERR2221243.contigs.RAST.CDS.1862

61. ethanesulfonate transport via ABC system
   ATP [cytosol] + ethanesulfonate [extracellular space] + Water [cytosol] => ADP [cytosol] + ethanesulfonate [cytosol] + proton [cytosol] + hydrogenphosphate [cytosol]
   Genes: (ERR2221243.contigs.RAST.CDS.369 or ERR2221243.contigs.RAST.CDS.1457) and (ERR2221243.contigs.RAST.CDS.1459 or ERR2221243.contigs.RAST.CDS.370 or ERR2221243.contigs.RAST.CDS.1458) and (ERR2221243.contigs.RAST.CDS.1460 or ERR2221243.contigs.RAST.CDS.367)

62. iron (II) transport via ABC system
   ATP [cytosol] + Fe2+ [extracellular space] + Water [cytosol] => ADP [cytosol] + Fe2+ [cytosol] + proton [cytosol] + hydrogenphosphate [cytosol]

63. iron (III) transport via ABC system, EC 3.6.3.30
   ATP [cytosol] + Fe3+ [extracellular space] + Water [cytosol] => ADP [cytosol] + Fe3+ [cytosol] + proton [cytosol] + hydrogenphosphate [cytosol]

64. iron III transport
   Fe3+ [extracellular space] => Fe3+ [cytosol]
   Genes: ERR2221243.contigs.RAST.CDS.847 and ERR2221243.contigs.RAST.CDS.848

65. Ferrichrome transport via ABC module
   ATP [cytosol] + Ferrichrome [extracellular space] + Water [cytosol] => ADP [cytosol] + Ferrichrome [cytosol] + proton [cytosol] + hydrogenphosphate [cytosol]
   Genes: unknown genes and ERR2221243.contigs.RAST.CDS.3788) or (unknown gene and ERR2221243.contigs.RAST.CDS.1333 and unknown genes and ERR2221243.contigs.RAST.CDS.2896) or ERR2221243.contigs.RAST.CDS.2895

66. D-fructose transport via PEP:Pyr PTS
   D-Fructose [extracellular space] + Phosphoenolpyruvate [cytosol] => D-Fructose 1-phosphate [cytosol] + Pyruvate [cytosol]
   Genes: (ERR2221243.contigs.RAST.CDS.710 or ERR2221243.contigs.RAST.CDS.5332) and ERR2221243.contigs.RAST.CDS.5332 and ERR2221243.contigs.RAST.CDS.2719 and ERR2221243.contigs.RAST.CDS.5332 and unknown gene

67. galactarate transport in via proton symport
   D-Galactarate [extracellular space] + proton [extracellular space] <=> D-Galactarate [cytosol] + proton [cytosol]
   Genes: ERR2221243.contigs.RAST.CDS.3114 or ERR2221243.contigs.RAST.CDS.3110

68. D-galactonate transport via proton symport, reversible
   D-Galactonate [extracellular space] + proton [extracellular space] <=> D-Galactonate [cytosol] + proton [cytosol]
   Genes: ERR2221243.contigs.RAST.CDS.4243 or ERR2221243.contigs.RAST.CDS.1961

69. Galactitol transport via PEP:Pyr PTS
   galactitol [extracellular space] + Phosphoenolpyruvate [cytosol] => Galactitol 1-phosphate [cytosol] + Pyruvate [cytosol]
   Genes: unknown genes and ERR2221243.contigs.RAST.CDS.2719

70. galacturonate transport in via proton symport
   D-Galacturonate [cytosol] + proton [cytosol] <=> D-Galacturonate [extracellular space] + proton [extracellular space]
   Genes: ERR2221243.contigs.RAST.CDS.5477

71. D-Galactose Transport via Proton Symport
   D-Galactose [extracellular space] + 2 proton [extracellular space] <=> D-Galactose [cytosol] + 2 proton [cytosol]
   Genes: ERR2221243.contigs.RAST.CDS.471

72. D-glucosamine transport via PEP:Pyr PTS
   D-Glucosamine [extracellular space] + Phosphoenolpyruvate [cytosol] => D-Glucosamine 6-phosphate [cytosol] + Pyruvate [cytosol]
   Genes: ERR2221243.contigs.RAST.CDS.2719 and unknown gene

73. gbbtn[c] ABC transport
   ATP [cytosol] + gamma-butyrobetaine [extracellular space] + Water [cytosol] => ADP [cytosol] + gamma-butyrobetaine [cytosol] + proton [cytosol] + hydrogenphosphate [cytosol]
   Genes: unknown gene and ERR2221243.contigs.RAST.CDS.1046 and ERR2221243.contigs.RAST.CDS.1045

74. Glycoaldehydye reversible transport
   glycolaldehyde [extracellular space] <=> glycolaldehyde [cytosol]

75. D-gluconate transport via proton symport, reversible
   D-gluconate [extracellular space] + proton [extracellular space] <=> D-gluconate [cytosol] + proton [cytosol]
   Genes: ERR2221243.contigs.RAST.CDS.5139 or ERR2221243.contigs.RAST.CDS.1063

76. glucarate transport in via proton symport
   D-glucarate(2-) [extracellular space] + proton [extracellular space] <=> D-glucarate(2-) [cytosol] + proton [cytosol]
   Genes: ERR2221243.contigs.RAST.CDS.3114 or ERR2221243.contigs.RAST.CDS.3110

77. glucuronate transport in via proton symport
   D-glucuronate [extracellular space] + proton [extracellular space] <=> D-glucuronate [cytosol] + proton [cytosol]
   Genes: ERR2221243.contigs.RAST.CDS.5477

78. D-glucose transport via ABC system, EC 3.6.3.17
   ATP [cytosol] + D-glucose [extracellular space] + Water [cytosol] => ADP [cytosol] + D-glucose [cytosol] + proton [cytosol] + hydrogenphosphate [cytosol]
   Genes: ((ERR2221243.contigs.RAST.CDS.142 or ERR2221243.contigs.RAST.CDS.2959 or ERR2221243.contigs.RAST.CDS.6003 or ERR2221243.contigs.RAST.CDS.1637) and (ERR2221243.contigs.RAST.CDS.143 or ERR2221243.contigs.RAST.CDS.6004 or ERR2221243.contigs.RAST.CDS.1638) and (ERR2221243.contigs.RAST.CDS.1639 or ERR2221243.contigs.RAST.CDS.6005 or ERR2221243.contigs.RAST.CDS.144)) or (ERR2221243.contigs.RAST.CDS.2118 or ERR2221243.contigs.RAST.CDS.1632)

79. D-glucose transport via PEP:Pyr PTS
   D-glucose [extracellular space] + Phosphoenolpyruvate [cytosol] => D-Glucose 6-phosphate [cytosol] + Pyruvate [cytosol]
   Genes: (ERR2221243.contigs.RAST.CDS.1026 and ERR2221243.contigs.RAST.CDS.1026 and (ERR2221243.contigs.RAST.CDS.517 or ERR2221243.contigs.RAST.CDS.1026)) or (ERR2221243.contigs.RAST.CDS.1026 and ERR2221243.contigs.RAST.CDS.1026 and unknown gene and ERR2221243.contigs.RAST.CDS.2719 and (ERR2221243.contigs.RAST.CDS.517 or ERR2221243.contigs.RAST.CDS.1026)) or (ERR2221243.contigs.RAST.CDS.2358 and ERR2221243.contigs.RAST.CDS.2358)

80. D-glucose transport in via proton symport
   D-glucose [extracellular space] + proton [extracellular space] => D-glucose [cytosol] + proton [cytosol]
   Genes: ERR2221243.contigs.RAST.CDS.471

81. L-glutamine transport via ABC system, EC 3.6.3.21
   ATP [cytosol] + L-glutamine [extracellular space] + Water [cytosol] => ADP [cytosol] + L-glutamine [cytosol] + proton [cytosol] + hydrogenphosphate [cytosol]
   Genes: (ERR2221243.contigs.RAST.CDS.4683 or ERR2221243.contigs.RAST.CDS.5522) and (ERR2221243.contigs.RAST.CDS.5525 or ERR2221243.contigs.RAST.CDS.6144 or ERR2221243.contigs.RAST.CDS.5089 or ERR2221243.contigs.RAST.CDS.6143) and (ERR2221243.contigs.RAST.CDS.5523 or ERR2221243.contigs.RAST.CDS.6230 or ERR2221243.contigs.RAST.CDS.6144 or ERR2221243.contigs.RAST.CDS.6143)

82. Transport of L-Glutamine  via Sodium Symport, Reversible
   L-glutamine [extracellular space] + Sodium [extracellular space] => L-glutamine [cytosol] + Sodium [cytosol]
   Genes: ERR2221243.contigs.RAST.CDS.737

83. L-glutamate transport via ABC system, EC 3.6.3.21
   ATP [cytosol] + L-glutamate [extracellular space] + Water [cytosol] => ADP [cytosol] + L-glutamate [cytosol] + proton [cytosol] + hydrogenphosphate [cytosol]
   Genes: ERR2221243.contigs.RAST.CDS.5524 and unknown genes

84. L-glutamate transport via proton symport, reversible
   L-glutamate [extracellular space] + proton [extracellular space] <=> L-glutamate [cytosol] + proton [cytosol]
   Genes: (ERR2221243.contigs.RAST.CDS.506 or ERR2221243.contigs.RAST.CDS.1121 or ERR2221243.contigs.RAST.CDS.406) or ERR2221243.contigs.RAST.CDS.2989

85. Glycyl-L-asparagine transport via ABC system
   ATP [cytosol] + Glycyl-L-asparagine [extracellular space] + Water [cytosol] => ADP [cytosol] + Glycyl-L-asparagine [cytosol] + proton [cytosol] + hydrogenphosphate [cytosol]
   Genes: (ERR2221243.contigs.RAST.CDS.2335 or ERR2221243.contigs.RAST.CDS.3949 or ERR2221243.contigs.RAST.CDS.4234 or ERR2221243.contigs.RAST.CDS.2794 or ERR2221243.contigs.RAST.CDS.5506) or (ERR2221243.contigs.RAST.CDS.2792 or ERR2221243.contigs.RAST.CDS.2338 or ERR2221243.contigs.RAST.CDS.4236 or ERR2221243.contigs.RAST.CDS.5504) or (ERR2221243.contigs.RAST.CDS.3950 or ERR2221243.contigs.RAST.CDS.2336 or ERR2221243.contigs.RAST.CDS.2795 or ERR2221243.contigs.RAST.CDS.4235 or ERR2221243.contigs.RAST.CDS.5505) or ERR2221243.contigs.RAST.CDS.3948 or (ERR2221243.contigs.RAST.CDS.3184 or ERR2221243.contigs.RAST.CDS.2342 or ERR2221243.contigs.RAST.CDS.2791 or ERR2221243.contigs.RAST.CDS.5502 or ERR2221243.contigs.RAST.CDS.1472 or ERR2221243.contigs.RAST.CDS.2339)

86. Glycyl-L-aspartate transport via ABC system
   ATP [cytosol] + Glycyl-L-aspartate [extracellular space] + Water [cytosol] => ADP [cytosol] + Glycyl-L-aspartate [cytosol] + proton [cytosol] + hydrogenphosphate [cytosol]
   Genes: (ERR2221243.contigs.RAST.CDS.2794 or ERR2221243.contigs.RAST.CDS.5506 or ERR2221243.contigs.RAST.CDS.4234 or ERR2221243.contigs.RAST.CDS.3949 or ERR2221243.contigs.RAST.CDS.2335) or (ERR2221243.contigs.RAST.CDS.5504 or ERR2221243.contigs.RAST.CDS.4236 or ERR2221243.contigs.RAST.CDS.2792 or ERR2221243.contigs.RAST.CDS.2338) or (ERR2221243.contigs.RAST.CDS.4235 or ERR2221243.contigs.RAST.CDS.5505 or ERR2221243.contigs.RAST.CDS.2795 or ERR2221243.contigs.RAST.CDS.2336 or ERR2221243.contigs.RAST.CDS.3950) or ERR2221243.contigs.RAST.CDS.3948 or (ERR2221243.contigs.RAST.CDS.2339 or ERR2221243.contigs.RAST.CDS.5502 or ERR2221243.contigs.RAST.CDS.1472 or ERR2221243.contigs.RAST.CDS.2791 or ERR2221243.contigs.RAST.CDS.2342 or ERR2221243.contigs.RAST.CDS.3184)

87. Glycine betaine transport via ABC system
   ATP [cytosol] + glycine betaine [extracellular space] + Water [cytosol] => ADP [cytosol] + glycine betaine [cytosol] + proton [cytosol] + hydrogenphosphate [cytosol]
   Genes: (unknown gene and ERR2221243.contigs.RAST.CDS.1046 and ERR2221243.contigs.RAST.CDS.1045) or ERR2221243.contigs.RAST.CDS.1046

88. Glycine betaine transport via proton symport, reversible
   glycine betaine [extracellular space] + proton [extracellular space] <=> glycine betaine [cytosol] + proton [cytosol]
   Genes: ERR2221243.contigs.RAST.CDS.923

89. Gly-Cys ABC transporter
   ATP [cytosol] + Gly-Cys [extracellular space] + Water [cytosol] => ADP [cytosol] + Gly-Cys [cytosol] + proton [cytosol] + hydrogenphosphate [cytosol]
   Genes: (ERR2221243.contigs.RAST.CDS.2335 or ERR2221243.contigs.RAST.CDS.3949 or ERR2221243.contigs.RAST.CDS.4234 or ERR2221243.contigs.RAST.CDS.2794 or ERR2221243.contigs.RAST.CDS.5506) or (ERR2221243.contigs.RAST.CDS.2792 or ERR2221243.contigs.RAST.CDS.2338 or ERR2221243.contigs.RAST.CDS.5504 or ERR2221243.contigs.RAST.CDS.4236) or (ERR2221243.contigs.RAST.CDS.4235 or ERR2221243.contigs.RAST.CDS.5505 or ERR2221243.contigs.RAST.CDS.3950 or ERR2221243.contigs.RAST.CDS.2795 or ERR2221243.contigs.RAST.CDS.2336) or ERR2221243.contigs.RAST.CDS.3948 or (ERR2221243.contigs.RAST.CDS.2339 or ERR2221243.contigs.RAST.CDS.5502 or ERR2221243.contigs.RAST.CDS.1472 or ERR2221243.contigs.RAST.CDS.2342 or ERR2221243.contigs.RAST.CDS.2791 or ERR2221243.contigs.RAST.CDS.3184)

90. Glycerol Transport via Channel
   Glycerol [cytosol] <=> Glycerol [extracellular space]
   Genes: ERR2221243.contigs.RAST.CDS.3603

91. Glycyl-L-glutamine transport via ABC system
   ATP [cytosol] + Glycyl-L-glutamine [extracellular space] + Water [cytosol] => ADP [cytosol] + Glycyl-L-glutamine [cytosol] + proton [cytosol] + hydrogenphosphate [cytosol]
   Genes: (ERR2221243.contigs.RAST.CDS.5506 or ERR2221243.contigs.RAST.CDS.2794 or ERR2221243.contigs.RAST.CDS.4234 or ERR2221243.contigs.RAST.CDS.3949 or ERR2221243.contigs.RAST.CDS.2335) or (ERR2221243.contigs.RAST.CDS.2338 or ERR2221243.contigs.RAST.CDS.2792 or ERR2221243.contigs.RAST.CDS.4236 or ERR2221243.contigs.RAST.CDS.5504) or (ERR2221243.contigs.RAST.CDS.3950 or ERR2221243.contigs.RAST.CDS.2795 or ERR2221243.contigs.RAST.CDS.2336 or ERR2221243.contigs.RAST.CDS.4235 or ERR2221243.contigs.RAST.CDS.5505) or ERR2221243.contigs.RAST.CDS.3948 or (ERR2221243.contigs.RAST.CDS.2339 or ERR2221243.contigs.RAST.CDS.5502 or ERR2221243.contigs.RAST.CDS.1472 or ERR2221243.contigs.RAST.CDS.2342 or ERR2221243.contigs.RAST.CDS.2791 or ERR2221243.contigs.RAST.CDS.3184)

92. Glycyl-L-glutamate transport via ABC system
   ATP [cytosol] + Glycyl-L-glutamate [extracellular space] + Water [cytosol] => ADP [cytosol] + Glycyl-L-glutamate [cytosol] + proton [cytosol] + hydrogenphosphate [cytosol]
   Genes: (ERR2221243.contigs.RAST.CDS.3949 or ERR2221243.contigs.RAST.CDS.2335 or ERR2221243.contigs.RAST.CDS.2794 or ERR2221243.contigs.RAST.CDS.5506 or ERR2221243.contigs.RAST.CDS.4234) or (ERR2221243.contigs.RAST.CDS.5504 or ERR2221243.contigs.RAST.CDS.4236 or ERR2221243.contigs.RAST.CDS.2338 or ERR2221243.contigs.RAST.CDS.2792) or (ERR2221243.contigs.RAST.CDS.4235 or ERR2221243.contigs.RAST.CDS.5505 or ERR2221243.contigs.RAST.CDS.3950 or ERR2221243.contigs.RAST.CDS.2795 or ERR2221243.contigs.RAST.CDS.2336) or ERR2221243.contigs.RAST.CDS.3948 or (ERR2221243.contigs.RAST.CDS.2339 or ERR2221243.contigs.RAST.CDS.1472 or ERR2221243.contigs.RAST.CDS.5502 or ERR2221243.contigs.RAST.CDS.2791 or ERR2221243.contigs.RAST.CDS.2342 or ERR2221243.contigs.RAST.CDS.3184)

Subsystem: Transport, extracellular